Energy Metabolism in Nocardia carnea NBRC 14403
Subsystem of EMBL GEMs Nocardia carnea NBRC 14403, a genome-scale metabolic model of Nocardia carnea NBRC 14403. It holds 4 reactions and 4 genes.
The model file names no subsystems; reactions are grouped by the subsystem or pathway that their identifiers have in BiGG, VMH, KEGG or MetaCyc, so a group may be only a fragment of its pathway.

1. NADH dehydrogenase (NADHDH)
   3 H+ [cytosol] + NADH [cytosol] + Ubiquinone [cytosol] → NAD+ [cytosol] + 2 H+ [extracellular space] + Ubiquinol [cytosol]
   Genes: ON22_RS30545

2. Succinate dehydrogenase cytochrome b (SUCD3)
   FADH2 + Ubiquinone → FAD + Ubiquinol  (cytosol)
   Genes: ON22_RS31870

3. Rubredoxin oxidoreductase (RDXR)
   NADH + 2 Rubredoxin oxidized → H+ + NAD+ + 2 Rubredoxin reduced  (cytosol)
   Genes: ON22_RS13500 and ON22_RS29045

4. Rubredoxin oxygen reductase (ROO)
   4 H+ + O2 + 4 Rubredoxin reduced → 2 H2O + 4 Rubredoxin oxidized  (cytosol)